L-cysteine biosynthesis in Parvibaculum sedimenti

Class: Amino-acid biosynthesis. Proteins placed by automatic annotation (unreviewed entries).

Sub-pathway: L-cysteine from L-serine
Step 1 of 2: serine O-acetyltransferase (EC 2.3.1.30). Genes: cysE (F2P47_13615, A0A6N6VF68)
  L-serine + acetyl-CoA = O-acetyl-L-serine + CoA [RHEA:24560]
